MapMan bin: Carbohydrate metabolism > starch metabolism > degradation > maltose metabolism > cytosolic glucanotransferase (DPE2)
Species: Carpinus fangiana
Database: MapMan bin assignment (PLAZA 5.0)
Identifier: 3.2.3.5.1
Parent bin: Carbohydrate metabolism > starch metabolism > degradation > maltose metabolism

Genes assigned to this bin (1):
- Cfa019951
